Oxidative Phosphorylation in Bacillus oceanisediminis 2691
Subsystem of EMBL GEMs Bacillus oceanisediminis 2691, a genome-scale metabolic model of Bacillus oceanisediminis 2691. It holds 14 reactions and 20 genes.
The model file names no subsystems; reactions are grouped by the subsystem or pathway that their identifiers have in BiGG, VMH, KEGG or MetaCyc, so a group may be only a fragment of its pathway.

reaction | equation | compartment | EC | gene rule | PMID
Glycerol-3-phosphate dehydrogenase (ubiquinone-8) | Glycerol 3-phosphate + Ubiquinone-8 → Dihydroxyacetone phosphate + Ubiquinol-8 | cytosol | - | WP_019379656.1 | -
Glucose dehydrogenase (ubiquinone-8 as acceptor) (periplasm) | Ubiquinone-8 [cytosol] + D-Glucose [periplasm] + H2O [periplasm] → Ubiquinol-8 [cytosol] + D-Gluconate [periplasm] + H+ [periplasm] | several | - | WP_019380550.1 | -
L-Lactate dehydrogenase (ubiquinone) | L-Lactate + Ubiquinone-8 → Pyruvate + Ubiquinol-8 | cytosol | 1.1.2.3 | WP_009331075.1 and WP_009331076.1 and WP_009331077.1 | -
NADPH Quinone Reductase (Ubiquinone-8) | H+ + NADPH + Ubiquinone-8 → NADP+ + Ubiquinol-8 | cytosol | - | WP_009334369.1 | -
NAD transhydrogenase | NAD+ + NADPH → NADH + NADP+ | cytosol | 1.6.1.3 | WP_019383019.1 | -
Thioredoxin reductase (NADPH) | H+ + NADPH + Oxidized thioredoxin → NADP+ + Reduced thioredoxin | cytosol | 1.8.1.9 | WP_009331686.1 or WP_009332775.1 or WP_009335892.1 or WP_009335937.1 or WP_019380064.1 or WP_019380540.1 or WP_019381023.1 or WP_019383302.1 or (WP_009334720.1 and WP_019381023.1) or (WP_019381023.1 and WP_019381380.1) or (WP_019381023.1 and WP_019383041.1) | -
Glycerol-3-phosphate dehydrogenase (menaquinone-8) | Glycerol 3-phosphate + Menaquinone 8 → Dihydroxyacetone phosphate + Menaquinol 8 | cytosol | - | WP_019379656.1 | -
Nitrate reductase (Menaquinol-8) | 2 H+ [cytosol] + Menaquinol 8 [cytosol] + Nitrate [cytosol] → H2O [cytosol] + Menaquinone 8 [cytosol] + Nitrite [cytosol] + 2 H+ [extracellular space] | several | - | - | -
L-Lactate dehydrogenase (menaquinone) | L-Lactate + Menaquinone 8 → Menaquinol 8 + Pyruvate | cytosol | 1.1.2.3 | WP_009331075.1 and WP_009331076.1 and WP_009331077.1 | -
NADH dehydrogenase (menaquinone-8 & 0 protons) | H+ + Menaquinone 8 + NADH → Menaquinol 8 + NAD+ | cytosol | - | WP_019382520.1 | -
NADPH Quinone Reductase (Menaquinone-8) | H+ + Menaquinone 8 + NADPH → Menaquinol 8 + NADP+ | cytosol | - | WP_019382520.1 | -
Nitrite Reductase (NADH) | 5 H+ + 3 NADH + Nitrite → 2 H2O + 3 NAD+ + Ammonium | cytosol | 1.7.1.4 | WP_019380880.1 | -
Glycerol-3-phosphate dehydrogenase (demethylmenaquinone-8) | 2-Demethylmenaquinone 8 + Glycerol 3-phosphate → 2-Demethylmenaquinol 8 + Dihydroxyacetone phosphate | cytosol | 1.1.99.5 | WP_019379656.1 | -
Trimethylamine N-oxide reductase (demethylmenaquinol 8) | 2-Demethylmenaquinol 8 [cytosol] + H+ [extracellular space] + Trimethylamine N-oxide [extracellular space] → 2-Demethylmenaquinone 8 [cytosol] + H2O [extracellular space] + Trimethylamine [extracellular space] | several | - | - | -

Genes: WP_019379656.1, WP_019380550.1, WP_009331075.1, WP_009331076.1, WP_009331077.1, WP_019382520.1, WP_009334369.1, WP_019383019.1, WP_019380880.1, WP_009331686.1, WP_009332775.1, WP_009335892.1, WP_009335937.1, WP_019380064.1, WP_019380540.1, WP_019381023.1, WP_019383302.1, WP_009334720.1, WP_019381380.1, WP_019383041.1